One subsystem of EMBL GEMs Francisella philomiragia subsp philomiragia ATCC 25017, a genome-scale metabolic model of Francisella philomiragia subsp philomiragia ATCC 25017: 53 reactions and 39 genes.
The model file names no subsystems; reactions are grouped by the subsystem or pathway that their identifiers have in BiGG, VMH, KEGG or MetaCyc, so a group may be only a fragment of its pathway.

1. Arabinose-5-phosphate isomerase, EC 5.3.1.13
   D-Ribulose 5-phosphate <-> D-Arabinose 5-phosphate  (cytosol)
   Genes: WP_012280803.1

2. N-acetylmuramate 6-phosphate hydrolase, EC 4.2.1.126
   N-acetylmuramate 6-phosphate + H2O -> N-Acetyl-D-glucosamine 6-phosphate + D-Lactate  (cytosol)
   Genes: WP_012280520.1

3. N-acetylglucosamine-6-phosphate deacetylase, EC 3.5.1.25
   N-Acetyl-D-glucosamine 6-phosphate + H2O -> Acetate + D-Glucosamine 6-phosphate  (cytosol)
   Genes: WP_012279579.1

4. Alcohol dehydrogenase (glycerol), EC 1.1.1.72
   D-Glyceraldehyde + H+ + NADH <-> Glycerol + NAD+  (cytosol)
   Genes: WP_012279916.1

5. Glycerol kinase, EC 2.7.1.30
   ATP + Glycerol -> ADP + Glycerol 3-phosphate + H+  (cytosol)
   Genes: WP_012280424.1

6. Glycerol-3-phosphate dehydrogenase (NADP), EC 1.1.1.94
   Glycerol 3-phosphate + NADP+ <-> Dihydroxyacetone phosphate + H+ + NADPH  (cytosol)
   Genes: WP_012279929.1

7. Glycerol-3-phosphatase, EC 3.1.3.21
   Glycerol 3-phosphate + H2O -> Glycerol + Phosphate  (cytosol)
   Genes: WP_012280791.1

8. L-fucose isomerase, EC 5.3.1.3
   D Arabinose <-> D-Ribulose  (cytosol)
   Genes: WP_012280515.1

9. 3,5-cyclic-nucleotide phosphodiesterase
   H2O + Cyclic diguanosine monophosphate -> H+ + 5-Phosphoguanylyl(3->5)guanosine  (cytosol)
   Genes: WP_012280306.1 or WP_012280596.1

10. Deoxyribokinase, EC 2.7.1.15
   ATP + Deoxyribose -> 2-Deoxy-D-ribose 5-phosphate + ADP + H+  (cytosol)
   Genes: IMS64_RS05740

11. Deoxyribose-phosphate aldolase, EC 4.1.2.4
   2-Deoxy-D-ribose 5-phosphate -> Acetaldehyde + Glyceraldehyde 3-phosphate  (cytosol)
   Genes: WP_012280410.1

12. Aldehyde dehydrogenase (acetaldehyde, NAD), EC 1.2.1.5
   Acetaldehyde + H2O + NAD+ -> Acetate + 2 H+ + NADH  (cytosol)
   Genes: WP_012280935.1

13. Phosphopentomutase 2 (deoxyribose), EC 5.4.2.7
   2-Deoxy-D-ribose 1-phosphate <-> 2-Deoxy-D-ribose 5-phosphate  (cytosol)
   Genes: WP_012280409.1

14. Beta-fructofuranosidase, EC 3.2.1.26
   H2O + Sucrose 6-phosphate -> D-Fructose + D-Glucose 6-phosphate  (cytosol)
   Genes: WP_012280200.1

15. Hexokinase (D-fructose:ATP), EC 2.7.1.4
   ATP + D-Fructose -> ADP + D-Fructose 6-phosphate + H+  (cytosol)
   Genes: WP_012279705.1

16. D-fructose 6-phosphate phosphatase
   D-Fructose 6-phosphate + H2O -> D-Fructose + Phosphate  (cytosol)
   Genes: WP_012280791.1

17. Mannose-6-phosphate isomerase, EC 5.3.1.8
   D-Mannose 6-phosphate <-> D-Fructose 6-phosphate  (cytosol)
   Genes: WP_012280549.1 or WP_012280619.1 or WP_012280639.1

18. Phosphoglucomutase, EC 5.4.2.5
   D-Glucose 1-phosphate <-> D-Glucose 6-phosphate  (cytosol)
   Genes: WP_012279703.1 or IMS64_RS05045 or WP_041268094.1

19. Aldose-1-epimerase, EC 5.1.3.3
   Beta D-Galactose -> D-Galactose  (periplasm)
   Genes: WP_012281168.1

20. A-galactosidase (melibiose), EC 3.2.1.22
   H2O + Melibiose -> D-Galactose + D-Glucose  (cytosol)

21. Galactokinase, EC 2.7.1.6
   ATP + D-Galactose <-> ADP + Alpha-D-Galactose 1-phosphate + H+  (cytosol)
   Genes: WP_012281130.1

22. UDPglucose--hexose-1-phosphate uridylyltransferase, EC 2.7.7.12
   Alpha-D-Galactose 1-phosphate + UDPglucose <-> D-Glucose 1-phosphate + UDPgalactose  (cytosol)
   Genes: WP_012281129.1

23. Maltodextrin phosphorylase (maltopentaose), EC 2.4.1.1
   Maltopentaose + Phosphate <-> D-Glucose 1-phosphate + Maltotetraose  (cytosol)
   Genes: WP_012279823.1

24. Maltodextrin phosphorylase (maltohexaose), EC 2.4.1.1
   Maltohexaose + Phosphate <-> D-Glucose 1-phosphate + Maltopentaose  (cytosol)
   Genes: WP_012279823.1

25. Maltodextrin phosphorylase (maltoheptaose), EC 2.4.1.1
   Maltoheptaose + Phosphate <-> D-Glucose 1-phosphate + Maltohexaose  (cytosol)
   Genes: WP_012279823.1

26. Amylomaltase (maltohexaose), EC 2.4.1.25
   Maltose + Maltohexaose -> D-Glucose + Maltoheptaose  (cytosol)
   Genes: WP_012279822.1

27. Amylomaltase (maltopentaose), EC 2.4.1.25
   Maltose + Maltopentaose -> D-Glucose + Maltohexaose  (cytosol)
   Genes: WP_012279822.1

28. Amylomaltase (maltotetraose), EC 2.4.1.25
   Maltose + Maltotetraose -> D-Glucose + Maltopentaose  (cytosol)
   Genes: WP_012279822.1

29. Maltooligosyltrehalose synthase (maltotetraose)
   Maltotetraose -> Maltosyltrehalose  (cytosol)

30. Maltooligosyltrehalose trehalohydrolase (maltosyltrehalose)
   H2O + Maltosyltrehalose -> Maltose + Trehalose  (cytosol)

31. Amylomaltase (maltotriose), EC 2.4.1.25
   Maltose + Maltotriose -> D-Glucose + Maltotetraose  (cytosol)
   Genes: WP_012279822.1

32. Alpha,alpha-trehalase, EC 3.2.1.28
   H2O + Trehalose -> 2 D-Glucose  (cytosol)
   Genes: WP_012280716.1

33. UDPglucose 4-epimerase, EC 5.1.3.2
   UDPglucose <-> UDPgalactose  (cytosol)
   Genes: WP_004287497.1 or WP_041268103.1

34. B-galactosidase, EC 3.2.1.23
   H2O + Lactose -> D-Galactose + D-Glucose  (cytosol)
   Genes: WP_012279809.1

35. Lactaldehyde dehydrogenase, EC 1.2.1.22
   H2O + L-Lactaldehyde + NAD+ -> 2 H+ + L-Lactate + NADH  (cytosol)
   Genes: WP_012279916.1

36. Phosphoglycolate phosphatase, EC 3.1.3.18
   2-Phosphoglycolate + H2O -> Glycolate + Phosphate  (cytosol)
   Genes: WP_012279767.1

37. Phosphomannomutase, EC 5.4.2.8
   D-Mannose 1-phosphate <-> D-Mannose 6-phosphate  (cytosol)
   Genes: WP_012280549.1 or WP_012280641.1

38. Mannose 6-phosphate phosphatase
   H2O + D-Mannose 6-phosphate -> D-Mannose + Phosphate  (cytosol)
   Genes: WP_012280791.1

39. Hexokinase (D-mannose:ATP), EC 2.7.1.7
   ATP + D-Mannose -> ADP + H+ + D-Mannose 6-phosphate  (cytosol)

40. Pyruvate synthase
   2-Oxobutanoate + CoA + Ferredoxin (oxidized form 4:2) <-> CO2 + H+ + Propanoyl-CoA + Ferredoxin (reduced form 4:2)  (cytosol)

41. 3-methyl-2-oxopentanoate dehydrogenase (ferredoxin)
   (S)-3-Methyl-2-oxopentanoate + CoA + Ferredoxin (oxidized form 4:2) <-> CO2 + H+ + 2-Methylbutanoyl-CoA + Ferredoxin (reduced form 4:2)  (cytosol)

42. 2-methylcitrate synthase, EC 2.3.3.5
   H2O + Oxaloacetate + Propanoyl-CoA -> 2-Methylcitrate + CoA + H+  (cytosol)

43. 2-methylcitrate dehydratase, EC 4.2.1.79
   2-Methylcitrate -> Cis-2-Methylaconitate + H2O  (cytosol)

44. 2-methylisocitrate dehydratase, EC 4.2.1.99
   Cis-2-Methylaconitate + H2O <-> Methylisocitrate  (cytosol)
   Genes: WP_012280392.1

45. Methylisocitrate lyase, EC 4.1.3.30
   Methylisocitrate <-> Pyruvate + Succinate  (cytosol)

46. Phosphate acetyltransferase, EC 2.3.1.8
   Phosphate + Propanoyl-CoA -> CoA + Propanoyl phosphate  (cytosol)
   Genes: WP_012280136.1

47. Propionate kinase, EC 2.7.2.15
   ADP + Propanoyl phosphate <-> ATP + Propionate (n-C3:0)  (cytosol)
   Genes: WP_012280137.1

48. Acetate-CoA ligase (ADP-forming), EC 6.2.1.13
   ATP + CoA + Propionate (n-C3:0) -> ADP + Phosphate + Propanoyl-CoA  (cytosol)
   Genes: WP_012281149.1

49. Phosphopentomutase, EC 5.4.2, 5.4.2.2, 5.4.2.7
   Alpha-D-Ribose 1-phosphate <-> Alpha-D-Ribose 5-phosphate  (cytosol)
   Genes: WP_012279826.1 or WP_012280409.1

50. Ribose 5-phosphate phosphatase
   H2O + Alpha-D-Ribose 5-phosphate -> Phosphate + D-Ribose  (cytosol)
   Genes: WP_012280791.1

51. Ribokinase, EC 2.7.1.15
   ATP + D-Ribose -> ADP + H+ + Alpha-D-Ribose 5-phosphate  (cytosol)
   Genes: WP_012280254.1 or IMS64_RS05740

52. Sucrose hydrolyzing enzyme, EC 3.2.1.48
   H2O + Sucrose -> D-Fructose + D-Glucose  (cytosol)
   Genes: WP_012280200.1

53. Alpha,alpha-trehalase (periplasm), EC 3.2.1.28
   H2O + Trehalose -> 2 D-Glucose  (periplasm)
   Genes: WP_012280716.1

Genes: WP_012280803.1, WP_012281149.1, WP_012280520.1, WP_012279579.1, WP_012279916.1, WP_012280935.1, WP_012279822.1, WP_012280515.1, WP_012280306.1, WP_012280596.1, IMS64_RS05740, WP_012280410.1, WP_012280791.1, WP_012280200.1, WP_012279929.1, WP_012281130.1, WP_012281168.1, WP_012280424.1, WP_012279705.1, WP_012279809.1, WP_012280549.1, WP_012280619.1, WP_012280639.1, WP_012280392.1, WP_012279823.1, WP_012279767.1, WP_012279703.1, IMS64_RS05045, WP_041268094.1, WP_012280641.1, WP_012280137.1, WP_012279826.1, WP_012280409.1, WP_012280136.1, WP_012280254.1, WP_012280716.1, WP_004287497.1, WP_041268103.1, WP_012281129.1

Subsystem: Alternate Carbon Metabolism